Pyrimidine biosynthesis in Mucisphaera calidilacus Pan265

Genome GCF_007748075.1 (Planctomycetota); 9 of 10 orthologous groups present.

- PyrB, Asparta (COG0540; Hte carbamoyltransferase, catalytic subunit): Pan265_RS07960 (WP_236254273.1, 328 aa)
- AllB, Dihydroorotase (COG0044; EC 3.5.2.3): Pan265_RS06170 (WP_145445540.1, 467 aa)
  (S)-dihydroorotate + H2O = N-carbamoyl-L-aspartate + H(+)
- PyrD, Dihydroorotate dehydrogenase (COG0167; EC 1.3.5.2): Pan265_RS07385 (WP_236254256.1, 266 aa)
  (S)-dihydroorotate + a quinone = orotate + a quinol
- PyrE, Orotate phosphoribosyltransferase (COG0461; EC 2.4.2.10): Pan265_RS12900 (WP_145446866.1, 176 aa)
  orotidine 5'-phosphate + diphosphate = orotate + 5-phospho-alpha-D-ribose 1-diphosphate
- PyrF, Orotidine-5'-phosphate decarboxylase (COG0284; EC 4.1.1.23): Pan265_RS08170 (WP_145445988.1, 283 aa)
  orotidine 5'-phosphate + H(+) = UMP + CO2
- Adk, Adenylate kinase (COG0563; EC 2.7.4.3): Pan265_RS14420 (WP_145447143.1, 177 aa), Pan265_RS14450 (WP_236254493.1, 204 aa)
  AMP + ATP = 2 ADP
- PyrH, Uridylate kinase (COG0528; EC 2.7.4.22): Pan265_RS10690 (WP_145446440.1, 247 aa)
  UMP + ATP = UDP + ADP
- Ndk, Nucleoside diphosphate kinase (COG0105; EC 2.7.4.6): Pan265_RS05440 (WP_145445402.1, 150 aa)
  (1) a ribonucleoside 5'-diphosphate + ATP = a ribonucleoside 5'-triphosphate + ADP. (2) a 2'-deoxyribonucleoside 5'-diphosphate + ATP = a 2'-deoxyribonucleoside 5'-triphosphate + ADP
- PyrG, CTP synthase (UTP-ammonia lyase) (COG0504; EC 6.3.4.2): Pan265_RS08265 (WP_145446005.1, 616 aa)
  UTP + L-glutamine + ATP + H2O = CTP + L-glutamate + ADP + phosphate + 2 H(+)
Not found in this genome: PyrC (COG0418)
